Oxidative phosphorylation in Oxynema acuminatum PCC 6304

Class: Energy metabolism. Proteins placed by automatic annotation (unreviewed entries).

Member: cytochrome-c oxidase (EC 7.1.1.9). Genes: Oscil6304_4840 (K9TND3)
  4 Fe(II)-[cytochrome c] + O2 + 8 H(+)(in) = 4 Fe(III)-[cytochrome c] + 2 H2O + 4 H(+)(out) [RHEA:11436]
